Organism: Jeotgalicoccus saudimassiliensis. Proteins placed by automatic annotation (unreviewed entries).

Sub-pathway: menaquinol from 1,4-dihydroxy-2-naphthoate
Step 1 of 2: 1,4-dihydroxy-2-naphthoate polyprenyltransferase (EC 2.5.1.74). Genes: menA (BN1048_01187, A0A078M6H5)
  an all-trans-polyprenyl diphosphate + 1,4-dihydroxy-2-naphthoate + H(+) = a 2-demethylmenaquinol + CO2 + diphosphate [RHEA:26478]
Step 2 of 2: demethylmenaquinone methyltransferase (EC 2.1.1.163). Genes: ubiE_1 (BN1048_00856, A0A078M1R9)
  a 2-demethylmenaquinol + S-adenosyl-L-methionine = a menaquinol + S-adenosyl-L-homocysteine + H(+) [RHEA:42640]

Not placed at a step:
Member: o-succinylbenzoate synthase (EC 4.2.1.113). Genes: menC_1 (BN1048_01514, A0A078M6F5), menC_2 (BN1048_01996, A0A078MEQ9)
  (1R,6R)-6-hydroxy-2-succinyl-cyclohexa-2,4-diene-1-carboxylate = 2-succinylbenzoate + H2O [RHEA:10196]
Member: o-succinylbenzoate--CoA ligase (EC 6.2.1.26). Genes: menE (BN1048_01182, A0A078M6G3)
  2-succinylbenzoate + ATP + CoA = 2-succinylbenzoyl-CoA + AMP + diphosphate [RHEA:17009]
Member: 2-succinyl-5-enolpyruvyl-6-hydroxy-3-cyclohexene-1-carboxylic-acid synthase (EC 2.2.1.9). Genes: menD (BN1048_01185, A0A078M0T6)
  isochorismate + 2-oxoglutarate + H(+) = 5-enolpyruvoyl-6-hydroxy-2-succinyl-cyclohex-3-ene-1-carboxylate + CO2 [RHEA:25593]
Member: 1,4-dihydroxy-2-naphthoyl-CoA synthase (EC 4.1.3.36). Genes: menB (BN1048_01183, A0A078M3Z4)
  2-succinylbenzoyl-CoA + H(+) = 1,4-dihydroxy-2-naphthoyl-CoA + H2O [RHEA:26562]

Pathway: menaquinone biosynthesis (quinol/quinone metabolism) in Jeotgalicoccus saudimassiliensis.
